AGORA2 Staphylococcus arlettae CVD059: Glycolysis/gluconeogenesis
Organism: Staphylococcus arlettae CVD059
35 reactions and 42 genes.

1. 6-phospho-beta-glucosidase, EC 3.2.1.86
   H2O + Salicin 6-phosphate → 2-(Hydroxymethyl)phenol + D-Glucose 6-phosphate  (cytosol)
   Genes: g.25560.CDS.1122

2. alpha-D-Glucose 6-phosphate ketol-isomerase, EC 5.3.1.9
   D-Glucose 6-phosphate ⇌ beta-D-glucose 6-phosphate  (cytosol)
   Genes: g.25560.CDS.381

3. beta-D-Glucose 6-phosphate ketol-isomerase, EC 5.3.1.9
   beta-D-glucose 6-phosphate ⇌ D-Fructose 6-phosphate  (cytosol)
   Genes: g.25560.CDS.381

4. Phosphofructokinase, EC 2.7.1.11
   ATP + D-Fructose 6-phosphate → ADP + D-Fructose 1,6-bisphosphate + H+  (cytosol)
   Genes: 1212545.3.1496_22.peg

5. Fructose-Bisphosphate Aldolase, EC 4.1.2.13
   D-Fructose 1,6-bisphosphate ⇌ Dihydroxyacetone phosphate + Glyceraldehyde 3-phosphate  (cytosol)
   Genes: 1212545.3.1116_4.peg or 1212545.3.1219_5.peg or 1212545.3.1584_5.peg

6. Triose-Phosphate Isomerase, EC 5.3.1.1
   Dihydroxyacetone phosphate ⇌ Glyceraldehyde 3-phosphate  (cytosol)
   Genes: 1212545.3.1786_45.peg

7. Glyceraldehyde-3-Phosphate Dehydrogenase, EC 1.2.1.12, 1.2.1.59
   Glyceraldehyde 3-phosphate + NAD+ + phosphate ⇌ 3-Phospho-D-glyceroyl phosphate + H+ + NADH  (cytosol)
   Genes: 1212545.3.1788_11.peg

8. Acylphosphatase, EC 3.6.1.7
   3-Phospho-D-glyceroyl phosphate + H2O → 3-Phospho-D-glycerate + H+ + phosphate  (cytosol)
   Genes: g.25560.CDS.2255

9. Phosphoglycerate Kinase, EC 2.7.2.3
   3-Phospho-D-glycerate + ATP ⇌ 3-Phospho-D-glyceroyl phosphate + ADP  (cytosol)
   Genes: 1212545.3.1787_30.peg

10. Diphosphoglyceromutase, EC 5.4.2.4
   3-Phospho-D-glyceroyl phosphate ⇌ 2,3-bisphosphonato-D-glycerate(5-) + H+  (cytosol)
   Genes: g.25560.CDS.1814

11. D-Glyceraldehyde-3-phosphate:NADP+ oxidoreductase(phosphorylating), EC 1.2.1.13, 1.2.1.59
   Glyceraldehyde 3-phosphate + NADP+ + phosphate ⇌ 3-Phospho-D-glyceroyl phosphate + H+ + NADPH  (cytosol)
   Genes: 1212545.3.1506_15.peg

12. Phosphoglycerate Mutase, EC 5.4.2.1, 5.4.2.11, 5.4.2.12
   D-Glycerate 2-phosphate ⇌ 3-Phospho-D-glycerate  (cytosol)
   Genes: 1212545.3.1305_33.peg or 1212545.3.1785_34.peg

13. Fructose-Bisphosphatase, EC 3.1.3.11
   D-Fructose 1,6-bisphosphate + H2O → D-Fructose 6-phosphate + phosphate  (cytosol)
   Genes: 1212545.3.1129_9.peg or 1212545.3.1130_9.peg

14. Glucose-6-Phosphate Isomerase, EC 5.3.1.9
   D-Glucose 6-phosphate ⇌ D-Fructose 6-phosphate  (cytosol)
   Genes: 1212545.3.572_27.peg

15. Phosphoglucomutase, EC 5.4.2.2, 5.4.2.5, 5.4.2.8
   D-Glucose 1-phosphate ⇌ D-Glucose 6-phosphate  (cytosol)

16. Salicin 6 phosphate glucohydrolase, EC 3.2.1.86
   H2O + Salicin 6-phosphate → 2-(Hydroxymethyl)phenol + beta-D-glucose 6-phosphate  (cytosol)
   Genes: g.25560.CDS.1122 or g.25560.CDS.1122

17. Arbutin 6-phosphate glucohydrolase, EC 3.2.1.86
   Arbutin 6-phosphate + H2O → D-Glucose 6-phosphate + Hydroquinone  (cytosol)
   Genes: g.25560.CDS.1122

18. Arbutin 6-phosphate glucohydrolase, EC 3.2.1.86
   Arbutin 6-phosphate + H2O → beta-D-glucose 6-phosphate + Hydroquinone  (cytosol)
   Genes: g.25560.CDS.1122 or g.25560.CDS.1122

19. alcohol dehydrogenase (ethanol), EC 1.1.1.1, 1.1.1.71
   Ethanol + NAD+ ⇌ Acetaldehyde + H+ + NADH  (cytosol)
   Genes: (g.25560.CDS.267 or g.25560.CDS.237) or (g.25560.CDS.267 or g.25560.CDS.237)

20. Aldehyde Dehydrogenase (Acetaldehyde, NAD), EC 1.2.1.3, 1.2.1.5
   Acetaldehyde + H2O + NAD+ → Acetate + 2 H+ + NADH  (cytosol)
   Genes: g.25560.CDS.1442 or g.25560.CDS.285 or g.25560.CDS.874 or g.25560.CDS.653

21. Acetyl Coenzyme A Synthetase, EC 6.2.1.1
   Acetate + ATP + CoA → Acetyl-CoA + AMP + Diphosphate  (cytosol)
   Genes: g.25560.CDS.1464

22. pyruvate dehydrogenase (dihydrolipoamide) reversible, EC 2.3.1.12
   S-Acetyldihydrolipoamide + CoA ⇌ Acetyl-CoA + dihydrolipoamide  (cytosol)
   Genes: g.25560.CDS.2092

23. pyruvate dehydrogenase (dihydrolipoamide dehydrogenase), EC 1.8.1.4
   dihydrolipoamide + NAD+ → H+ + lipoamide + NADH  (cytosol)
   Genes: g.25560.CDS.604 or g.25560.CDS.2435 or g.25560.CDS.945

24. Thiamin diphosphate carboxylase
   Acetaldehyde + Thiamine diphosphate ⇌ Hydroxy ethyl Thiamin diphosphate  (cytosol)
   Genes: g.25560.CDS.919 or g.25560.CDS.919

25. aldehyde dehydrogenase D glyceraldehyde NAD
   D-Glyceraldehyde + H2O + NAD+ → D-glycerate + 2 H+ + NADH  (cytosol)
   Genes: g.25560.CDS.285 or g.25560.CDS.1442 or g.25560.CDS.653 or g.25560.CDS.874

26. 6-phospho-beta-glucosidase, EC 3.2.1.86
   6-Phospho-beta-D-glucosyl-(1,4)-D-glucose + H2O → D-Glucose 6-phosphate + D-glucose  (cytosol)
   Genes: g.25560.CDS.1122 or g.25560.CDS.1122

27. aldose 1-epimerase (glucose), reversible, EC 5.1.3.3
   beta D-glucose ⇌ D-glucose  (cytosol)
   Genes: g.25560.CDS.1162

28. Hexokinase (D-Glucose:ATP), EC 2.7.1.1, 2.7.1.2
   ATP + D-glucose → ADP + D-Glucose 6-phosphate + H+  (cytosol)
   Genes: 1212545.3.peg.1005

29. Enolase, EC 4.2.1.11
   D-Glycerate 2-phosphate ⇌ H2O + Phosphoenolpyruvate  (cytosol)
   Genes: 1212545.3.1784_3.peg

30. Pyruvate Kinase, EC 2.7.1.40
   ADP + H+ + Phosphoenolpyruvate → ATP + Pyruvate  (cytosol)
   Genes: 1212545.3.1497_36.peg

31. L-Lactate Dehydrogenase, EC 1.1.1.27
   L-lactate + NAD+ ⇌ H+ + NADH + Pyruvate  (cytosol)
   Genes: g.25560.CDS.1529 or g.25560.CDS.1529

32. Pyruvate,phosphate dikinase., EC 2.7.9.1
   ATP + phosphate + Pyruvate → AMP + H+ + Phosphoenolpyruvate + Diphosphate  (cytosol)
   Genes: g.25560.CDS.1709

33. fructose-1-phosphate kinase, EC 2.7.1.56
   ATP + D-Fructose 1-phosphate → ADP + D-Fructose 1,6-bisphosphate + H+  (cytosol)
   Genes: 1212545.3.peg.125

34. ATPD-glucose 6-phosphotransferase, EC 2.7.1.1
   ATP + beta D-glucose → ADP + beta-D-glucose 6-phosphate + H+  (cytosol)
   Genes: g.25560.CDS.1781

35. Phosphofructokinase, EC 2.7.1.11
   ATP + D-Tagatose 6-phosphate → ADP + H+ + D-Tagatose 1,6-biphosphate  (cytosol)
   Genes: (g.25560.CDS.361 and unknown gene) or g.25560.CDS.1199 or (g.25560.CDS.270 or g.25560.CDS.190) or g.25560.CDS.926